Gut microbiome atlas model msp_0339: Sphingolipid metabolism
Organism: unclassified Prevotella (metagenomic species pangenome msp_0339)
6 reactions.
The model file names no subsystems; reactions are grouped by the subsystem or pathway that their identifiers have in BiGG, VMH, KEGG or MetaCyc, so a group may be only a fragment of its pathway.

1. beta-D-Galactosyl-1,4-beta-D-glucosylceramide galactohydrolase, EC 3.2.1.23
   H2O + LacCer -> beta D-Galactose + Glucocerebroside  (cytosol)

2. D-Glucosyl-N-acylsphingosine glucohydrolase, EC 3.2.1.45
   H2O + Glucocerebroside -> D-Glucose + Ceramide  (cytosol)

3. Acylneuraminyl hydrolase, EC 3.2.1.18
   H2O + GM4 -> Neu5Ac + Cerebroside  (cytosol)

4. Sulfatide sulfohydrolase, EC 3.1.6.1, 3.1.6.8
   H2O + Sulfatide -> Sulfate + H+ + Cerebroside  (cytosol)

5. beta-D-Galactosyl-1,4-beta-D-glucosylceramide galactohydrolase, EC 3.2.1.23
   H2O + LacCer -> Galactose + Glucocerebroside  (cytosol)

6. Digalactosylceramide galactohydrolase, EC 3.2.1.22
   H2O + Digalactosylceramide -> Galactose + Cerebroside  (cytosol)